Organism: Chromohalobacter marismortui. Proteins placed by automatic annotation (unreviewed entries).

Sub-pathway: UDP-alpha-D-glucuronate from UDP-alpha-D-glucose
Step 1 of 1: UDP-glucose 6-dehydrogenase (EC 1.1.1.22). Genes: C8E00_10333 (A0A4R7NP86), C8E00_101608 (A0A4R7NVJ9)
  UDP-alpha-D-glucose + 2 NAD(+) + H2O = UDP-alpha-D-glucuronate + 2 NADH + 3 H(+) [RHEA:23596]

Pathway: UDP-alpha-D-glucuronate biosynthesis (nucleotide-sugar biosynthesis) in Chromohalobacter marismortui.
